miR-221/222 (seed GCUACAU)
Bos taurus, TargetScanHuman 8.0

Members: bta-miR-221 AGCUACAUUGUCUGCUGGGUUU; bta-miR-222 AGCUACAUCUGGCUACUGGGU

Method: default predictions from seed matches in 3' UTRs; a lower score predicts stronger repression; sites lie in this species' sequence aligned to the human 3' UTR, and genes are matched by the human symbol

Cumulative weighted context++ score -0.4 or lower (73):
AGFG1, AIDA, AMMECR1, ATAD2B, ATOSA, BBC3, BRWD3, BTG2, C11orf87, C3orf70, CCDC64, CCNYL1, CDKN1B, CHSY1, CLVS2, DCAF12, DCUN1D1, DCUN1D4, DDIT4, DMRT3, EIF3J, EIF5A2, ERBB4, ESR1, ETV3,
FOS, GABRA1, GNAI3, GPR68, GTF2E1, HECTD2, HMBOX1, IRF2, IRX5, KIT, LOC100847114, MBD2, MIDN, MYBL1, MYLIP, NECTIN1, NRK, NSMCE4A, NTF3, OSTM1, PAIP1, PAIP2, PCMTD1, PDCD10, PGAP1,
PHACTR4, PIK3R1, PLEKHA2, PNO1, PPP2R2A, PPP3R1, RFX7, SBK1, SESN3, SNX24, SRSF10, STMN1, SYT10, TENT5A, TMCC1, TOX, TSC22D3, UBL4A, VAPB, VWC2L, WSB2, ZFP36, ZFYVE16

Score from -0.4 to -0.2 (172):
AC010336.1, ADAM22, ANGPTL2, ANKRD52, AP3M1, APPBP2, ATP1B1, ATPAF1, ATXN1, AXIN2, BACH1, BAZ2B, BMF, BMI1, C11orf88, C16orf45, C2orf91, CAMKK1, CAND1, CANX, CASZ1, CBFB, CBL, CCN1, CD2AP,
CDH2, CDKN1C, CHCHD4, CHD7, CNOT2, COMMD3-BMI1, CPEB3, CREBZF, CRK, CTTN, DCAF7, DGKG, DHX36, DKK2, DPP8, DYRK1A, E2F2, ECPAS, ELP4, EML6, EMX2, ETS1, FAM199X, FIGN, FLJ00388,
FMR1, FNDC3A, FNIP2, FOXN2, FRS2, GPM6A, H3-3A, HIPK1, HNRNPA0, HNRNPH3, IKZF3, IKZF4, IL1RAPL1, IPO7, ITGB8, KBTBD8, KDSR, KHDRBS2, KIF16B, KLF7, KPNA2, KRAS, LCOR, LHX8, LIFR,
LRFN2, LYSMD1, MARK1, MDM4, MEX3A, MIA3, MIER3, MSL1, MSL2, MYO10, NDST3, NFATC3, NFYB, NLK, NR4A1, NRG1, NXPH1, PANK3, PBX3, PCDHA10, PCDHA11, PCDHA12, PCDHA13, PCDHA2, PCDHA3,
PCDHA4, PCDHA5, PCDHA6, PCDHA7, PCDHA8, PCDHA9, PCDHAC1, PCDHAC2, PDGFA, PDIK1L, PHF2, PIEZO2, PLCL2, PLPP3, PNRC2, PPP6C, PRKACB, PRRG3, PRUNE1, PTS, RAB1A, RALGAPA1, RECK, REV1, REV3L,
RFX3, RGS17, RNPS1, RUNX2, SCD5, SEC62, SEMA6D, SH3BP4, SKOR1, SLC17A6, SLC25A37, SLCO1A2, SLITRK5, SNX4, SOCS3, SOX10, SOX11, SREK1IP1, ST8SIA1, STYX, SUN2, TAB2, TAOK1, TASOR, TCF24,
TCF4, TCF7L2, TFAP2A, THBS1, TIPARP, TMF1, TRIB2, TRPC3, TRPM3, TRPS1, UBE2N, VEZF1, WDR47, WNK3, YWHAG, ZBTB37, ZFP36L2, ZFPM2, ZMYM2, ZNF385A, ZNF518B, ZNF618

Score weaker than -0.2, or not scored (230):
AAK1, ABCB11, ACVR2B, ADAM11, AEBP2, AGFG2, AGO4, AGPS, ALG14, ALG6, ANAPC16, ANKHD1, ANKIB1, ARF4, ARID1A, ARID3B, ARNT, ATG7, ATP8A2, ATXN7, BCL2L11, BEND4, BRWD1, C16orf52, C16orf92,
C18orf25, C2CD2, CACNB4, CAMK1D, CAPRIN2, CCDC171, CCDC50, CCDC88A, CCT4, CD47, CDC5L, CDH4, CDK8, CDON, CHD8, CMTM4, CNOT6, CPPED1, CREB1, CTDSPL2, CXCR5, CYP7B1, DBNL, DCX, DGKH,
DICER1, DLG2, DNAL1, DZIP1, EIF4E3, ERBB3, ETS2, FAM120A, FAM167A, FAM53B, FAT2, FBN2, FBXO28, FGF14, FKBP9, FNDC3B, FOXP1, FOXP2, FRAT2, FRK, FRY, GAB1, GALNT18, GNAI2, GPBP1,
GRB10, GRIN2B, GRM1, GTF2B, HCN4, HECW1, HEG1, HIP1, HIPK2, HIPK3, HOXA7, IGF1, IGF2BP2, IGSF3, INSYN2B, ITGA2, KANSL1, KCNQ3, KDM5B, KDR, KIAA0430, KMT2C, KSR1, LGALSL, LHFPL2,
LRRC14, LRRC34, LUC7L3, MAP3K2, MAPK10, MAPK6, MARCKS, MBD5, MCFD2, MCTS1, MED1, MEIS1, MLLT6, MLXIP, MON2, MPRIP, MSANTD4, MXD1, MYT1L, NAA25, NDFIP1, NIPAL4, NIPBL, NNT, NOVA1,
NR2C1, NSUN4, NUFIP2, OIP5, OXA1L, PACS2, PAFAH1B1, PAK1, PAPOLG, PDE3A, PHF12, PITPNM2, PKDCC, PKIA, PLD5, PLPPR1, PLXNC1, PPP1R15B, PPP2R5E, PRR14L, PTBP2, PTBP3, PTCHD1, PTGR3, PTPMT1,
PTPN3, PURA, QKI, RAB3B, RAB3GAP2, RANBP10, RANBP2, RBL1, RIMS3, RIMS4, RND2, RNF217, RNF4, RNF44, RP11-766F14.2, RPH3A, RUNX1T1, S100PBP, SH3PXD2B, SHANK2, SHC3, SKP1, SLC35A3, SLC40A1, SLC4A4,
SLC6A1, SLF2, SMARCA5, SMC1A, SMNDC1, SNAP91, SOX1, SOX18, SPATA2, SPPL3, SPRED2, SPTSSA, SRCIN1, SRSF2, STK26, STOX2, STX1B, SUGT1, SYNCRIP, TBC1D19, TBC1D22B, TBX15, TCF12, TCF3, TERF2,
TIMP2, TIMP3, TLE3, TLK1, TLNRD1, TMEM132B, TNRC6C, TOR1AIP1, TP53INP2, TRABD2B, TTBK2, UBE2J1, UBN2, URI1, USP6NL, VASH1, VGLL3, VGLL4, VTI1A, WASF2, WEE1, WLS, XKR4, YTHDC1, ZBTB39,
ZDHHC17, ZEB2, ZFHX3, ZNF629, ZNF652
